Dimethylallyl diphosphate biosynthesis in Roseovarius azorensis

Class: Isoprenoid biosynthesis. Proteins placed by automatic annotation (unreviewed entries).

Sub-pathway: dimethylallyl diphosphate from (2E)-4-hydroxy-3-methylbutenyl diphosphate
Step 1 of 1: 4-hydroxy-3-methylbut-2-enyl diphosphate reductase (EC 1.17.7.4). Genes: ispH (SAMN05443999_11064, A0A1H7UER0)
  dimethylallyl diphosphate + 2 oxidized [2Fe-2S]-[ferredoxin] + H2O = (2E)-4-hydroxy-3-methylbut-2-enyl diphosphate + 2 reduced [2Fe-2S]-[ferredoxin] + 2 H(+) [RHEA:24825]
  isopentenyl diphosphate + 2 oxidized [2Fe-2S]-[ferredoxin] + H2O = (2E)-4-hydroxy-3-methylbut-2-enyl diphosphate + 2 reduced [2Fe-2S]-[ferredoxin] + 2 H(+) [RHEA:24488]

Sub-pathway: dimethylallyl diphosphate from isopentenyl diphosphate
Step 1 of 1: isopentenyl-diphosphate Delta-isomerase (EC 5.3.3.2). Genes: idi (SAMN05443999_10897, A0A1H7T9Q4)
  isopentenyl diphosphate = dimethylallyl diphosphate [RHEA:23284]
